Organism: Zea mays NC358
Source: MaizeGDB_E2P2_NC358 E2P2 pathway table (computationally predicted pathway/genome database)

Steps:
1. geranyl diphosphate + 7 3-methylbut-3-en-1-yl diphosphate => all-trans-nonaprenyl diphosphate + 7 diphosphate (EC 2.5.1.84)
   enzyme: all-trans-nonaprenyl-diphosphate synthase [geranyl-diphosphate specific], encoded by Zm00037ab004260, Zm00037ab226760, Zm00037ab226780, Zm00037ab280580, Zm00037ab301480

Genes (5): Zm00037ab004260, Zm00037ab226760, Zm00037ab226780, Zm00037ab280580, Zm00037ab301480

Pathway name: nonaprenyl diphosphate biosynthesis I

Identifier: PWY-5805
Synonyms: solanesyl diphosphate biosynthesis; solanesyl pyrophosphate biosynthesis
Pathway class: All-trans Polyprenyl Diphosphate Biosynthesis
Linked pathways: all-trans-nonaprenyl diphosphate -> demethylmenaquinol-9 biosynthesis; all-trans-nonaprenyl diphosphate -> demethylmenaquinol-9 biosynthesis
Evidence in the reference record: experimental

Summary (from the reference record of this pathway):
Summary from MetaCyc: Isoprenoids are among the most diverse and widely distributed natural compounds. They include both essential products (sterols, quinones, prenylated proteins, chlorophylls) and secondary metabolites (plant terpenoids and hormones) [PMID 15024605]. In this pathway geranyl diphosphate and multiple units of isopentenyl diphosphate (IPP) undergo a series of polymerizations to form a polyisoprenoid chain of nine units, known as all-trans-nonaprenyl diphosphate or solanesyl diphosphate. The sequential addition of isoprenyl units to geranyl diphosphate is performed by polyprenyl diphosphate synthase enzymes such as the Rhodobacter capsulatus enzyme solanesyl diphosphate synthase. Isoprenoid units are added to a maximal length that is determined by the specific enzyme. Most organisms generate polyprenyl chains of predominantly one length. Once completed, the polyprenyl chain is incorporated into other molecules, such as quinones. On the other hand, the enzyme that attaches the polyprenyl chain to the quinone precursor molecule does not have a preference towards a particular length. Thus, the length of the polyprenyl chain in the mature quinone molecule is determined by the predominant polyprenyl diphosphate synthase enzyme of the organism. Quinones with nine isoprenyl units in the side chains are very common. They are the predominant form of plastoquinones, found in green plants and cyanobacteria, and are the major quinones in some large Gram-negative and Gram-positive genera, including the Pseudomonads and the Streptococci. For a review detailing the distribution of polyprenyl chain length in different bacteria, see [PMID 7022156]. Nine-isoprenyl quinones are also found in many animals, including the rat.
